Organism: Vitis vinifera. Proteins placed by automatic annotation (unreviewed entries).

Sub-pathway: chorismate from D-erythrose 4-phosphate and phosphoenolpyruvate
Step 1 of 7: 3-deoxy-7-phosphoheptulonate synthase (EC 2.5.1.54). Genes: B9VU85, D0VBC1, D0VBC5, VIT_18s0001g06250 (F6H0X2), VIT_00s0591g00020 (F6HD71), VIT_00s0391g00070 (F6HJL1), Q6YH16
  D-erythrose 4-phosphate + phosphoenolpyruvate + H2O = 7-phospho-2-dehydro-3-deoxy-D-arabino-heptonate + phosphate [RHEA:14717]
Step 5 of 7: shikimate kinase (EC 2.7.1.71). Genes: B9VU88, D0VBC3, VIT_18s0001g01730 (D7TFR2), VIT_07s0031g01600 (F6H4A8)
  shikimate + ATP = 3-phosphoshikimate + ADP + H(+) [RHEA:13121]
Step 6 of 7: 3-phosphoshikimate 1-carboxyvinyltransferase (EC 2.5.1.19). Genes: D0VBC7, VIT_15s0048g00360 (F6I398), Q6YH15, A0A0N7FDV4
  3-phosphoshikimate + phosphoenolpyruvate = 5-O-(1-carboxyvinyl)-3-phosphoshikimate + phosphate [RHEA:21256]
Step 7 of 7: chorismate synthase (EC 4.2.3.5). Genes: B9VU84, VIT_06s0004g02960 (D7SKX5), VIT_13s0019g04190 (D7TMA3)
  5-O-(1-carboxyvinyl)-3-phosphoshikimate = chorismate + phosphate [RHEA:21020]

Not placed at a step:
Other members. Genes: VIT_14s0030g00660 (D7TUX2), VIT_14s0030g00650 (D7TUX3), VIT_05s0020g02030 (F6HDI5), VIT_00s1217g00010 (F6I2G0), SDH1 (VIT_205s0020g02030, A0A168S2B8), SDH3 (VIT_214s0030g00660, A0A168S2G5), SDH4 (VIT_214s0030g00650, A0A168S2H6), VIT_15s0048g00350 (A0ACM8QLZ1)

Pathway: chorismate biosynthesis (metabolic intermediate biosynthesis) in Vitis vinifera.
